Pathway: Base excision repair - Geobacillus genomosp. 3
KEGG pathway gjf03410
Organism: Geobacillus genomosp. 3 (Prokaryotes > Bacteria > Bacilli > Geobacillus)
The steps and any description are KEGG's general ones. This genome's genes are matched to them by orthology.
Class: Genetic Information Processing > Replication and repair

Genes
* M493_11165: endonuclease III [K10773; EC 3.2.2.-, 4.2.99.18]
* M493_17975: uracil-DNA glycosylase [K03648; EC 3.2.2.27]
* M493_02725: DNA glycosylase [K03575; EC 3.2.2.31]
* M493_14155: 5-hydroxymethyluracil DNA glycosylase [K10563; EC 3.2.2.23, 4.2.99.18]
* M493_02530: DNA-3-methyladenine glycosylase [K01247; EC 3.2.2.21]
* M493_12835: endonuclease IV [K01151; EC 3.1.21.2]
* M493_14160: DNA polymerase I [K02335; EC 2.7.7.7]
* M493_13375: recombination protein RecJ [K07462; EC 3.1.-.-]
* M493_01770: DNA ligase LigA [K01972; EC 6.5.1.2]
